A KEGG organism pathway
Organism: Metamycoplasma salivarium (Prokaryotes > Bacteria > Mycoplasmatota > Metamycoplasma)
The steps and any description are KEGG's general ones. This genome's genes are matched to them by orthology.

Reactions
  Peptide => L-Proline. Peptide + H2O <=> L-Proline + Peptide (R00135, EC 3.4.11.5). Catalysed by proline iminopeptidase: pip (NCTC10113_01456).

The pathway described above: Arginine and proline metabolism - Metamycoplasma salivarium
KEGG pathway msai00330
Class: Metabolism > Amino acid metabolism
